UDP-alpha-D-xylose biosynthesis in Paraburkholderia susongensis

Class: Nucleotide-sugar biosynthesis. Proteins placed by automatic annotation (unreviewed entries).

Other members. Genes: SAMN06265784_106235 (A0A1X7LKL2)
